Lipoic acid metabolism - Corynebacterium accolens
KEGG pathway cacc00785
Organism: Corynebacterium accolens (Prokaryotes > Bacteria > Actinomycetota > Corynebacterium)
Projected from a reference pathway through KEGG orthologs, so not all of it need apply to this organism.
Class: Metabolism > Metabolism of cofactors and vitamins

## Pyruvate oxidation, pyruvate => acetyl-CoA (module M00307, complete in this genome)
1) Pyruvate + Thiamin diphosphate => 2-(alpha-Hydroxyethyl)thiamine diphosphate. Pyruvate + Thiamin diphosphate <=> 2-(alpha-Hydroxyethyl)thiamine diphosphate + CO2 (R00014, EC 1.2.4.1). Catalysed by pyruvate dehydrogenase E1 component: aceE (CACC_08580).
2) 2-(alpha-Hydroxyethyl)thiamine diphosphate + Enzyme N6-(lipoyl)lysine <=> [Dihydrolipoyllysine-residue acetyltransferase] S-acetyldihydrolipoyllysine + Thiamin diphosphate (R03270, EC 1.2.4.1). Catalysed by pyruvate dehydrogenase E1 component: aceE.
3) [Dihydrolipoyllysine-residue acetyltransferase] S-acetyldihydrolipoyllysine => Acetyl-CoA + Enzyme N6-(dihydrolipoyl)lysine. Acetyl-CoA + Enzyme N6-(dihydrolipoyl)lysine <=> CoA + [Dihydrolipoyllysine-residue acetyltransferase] S-acetyldihydrolipoyllysine (R02569, EC 2.3.1.12). Catalysed by pyruvate dehydrogenase E2 component (dihydrolipoyllysine-residue acetyltransferase): aceF (CACC_08400).
* Alternative to steps 1-3: Pyruvate => Acetyl-CoA. Pyruvate + CoA + NAD+ <=> Acetyl-CoA + CO2 + NADH + H+ (R00209, EC 1.2.1.104). Catalysed by pyruvate dehydrogenase E1 component: aceE; dihydrolipoyl dehydrogenase: lpd1 (CACC_01355), lpd2 (CACC_01460); pyruvate dehydrogenase E2 component (dihydrolipoyllysine-residue acetyltransferase): aceF.
4) Enzyme N6-(dihydrolipoyl)lysine <=> Enzyme N6-(lipoyl)lysine. Enzyme N6-(dihydrolipoyl)lysine + NAD+ <=> Enzyme N6-(lipoyl)lysine + NADH + H+ (R07618, EC 1.8.1.4). Catalysed by dihydrolipoyl dehydrogenase: lpd1, lpd2.

## Lipoic acid biosynthesis, plants and bacteria, octanoyl-ACP => dihydrolipoyl-E2/H (module M00881, complete in this genome)
1) Octanoyl-[acp] => [Lipoyl-carrier protein E2]-N6-octanoyl-L-lysine. Octanoyl-[acp] + Lipoyl-carrier protein E2 <=> [Lipoyl-carrier protein E2]-N6-octanoyl-L-lysine + Acyl-carrier protein (R12427, EC 2.3.1.181). Catalysed by lipoyl(octanoyl) transferase: lipB (CACC_08420).
2) [Lipoyl-carrier protein E2]-N6-octanoyl-L-lysine => Enzyme N6-(dihydrolipoyl)lysine. [Lipoyl-carrier protein E2]-N6-octanoyl-L-lysine + [Fe-S] cluster scaffold protein carrying a [4Fe-4S]2+ cluster + 2 S-Adenosyl-L-methionine + 2 Reduced [2Fe-2S] ferredoxin + 8 H+ <=> Enzyme N6-(dihydrolipoyl)lysine + [Fe-S] cluster scaffold protein + 2 Hydrogen sulfide + 4 Fe2+ + 2 L-Methionine + 2 5'-Deoxyadenosine + 2 Oxidized [2Fe-2S] ferredoxin (R12423, EC 2.8.1.8). Catalysed by lipoyl synthase: lipA (CACC_08425).
3) From the substrate of step 1: Octanoyl-[acp] => [Glycine cleavage system H]-N6-octanoyl-L-lysine. Octanoyl-[acp] + Glycine cleavage system H <=> [Glycine cleavage system H]-N6-octanoyl-L-lysine + Acyl-carrier protein (R12428, EC 2.3.1.181). Catalysed by lipoyl(octanoyl) transferase: lipB.
4) [Glycine cleavage system H]-N6-octanoyl-L-lysine => Dihydrolipoylprotein. [Glycine cleavage system H]-N6-octanoyl-L-lysine + [Fe-S] cluster scaffold protein carrying a [4Fe-4S]2+ cluster + 2 S-Adenosyl-L-methionine + 2 Reduced [2Fe-2S] ferredoxin + 8 H+ <=> Dihydrolipoylprotein + [Fe-S] cluster scaffold protein + 2 Hydrogen sulfide + 4 Fe2+ + 2 L-Methionine + 2 5'-Deoxyadenosine + 2 Oxidized [2Fe-2S] ferredoxin (R12424, EC 2.8.1.8). Catalysed by lipoyl synthase: lipA.

## Glycine cleavage system (module M00621, complete in this genome)
1) Glycine + Lipoylprotein <=> [Protein]-S8-aminomethyldihydrolipoyllysine + CO2 (R03425, EC 1.4.4.2). Catalysed by glycine cleavage system P protein (glycine dehydrogenase): gcvP (CACC_08405).
2) [Protein]-S8-aminomethyldihydrolipoyllysine + Tetrahydrofolate <=> Dihydrolipoylprotein + 5,10-Methylenetetrahydrofolate + Ammonia (R04125, EC 2.1.2.10). Catalysed by glycine cleavage system T protein (aminomethyltransferase): gcvT (CACC_08410).
3) Dihydrolipoylprotein <=> Lipoylprotein. Dihydrolipoylprotein + NAD+ <=> Lipoylprotein + NADH + H+ (R03815, EC 1.8.1.4). Catalysed by dihydrolipoyl dehydrogenase: lpd1, lpd2.
4) From the substrate of step 2: Glycine + Tetrahydrofolate => Ammonia + 5,10-Methylenetetrahydrofolate. Glycine + Tetrahydrofolate + NAD+ <=> 5,10-Methylenetetrahydrofolate + Ammonia + CO2 + NADH + H+ (R01221, EC 1.4.1.27). Catalysed by glycine cleavage system P protein (glycine dehydrogenase): gcvP; dihydrolipoyl dehydrogenase: lpd1, lpd2; glycine cleavage system T protein (aminomethyltransferase): gcvT; glycine cleavage system H protein: gcvH (CACC_08415).

## Further reactions
* 2-Oxoglutarate + Thiamin diphosphate => 3-Carboxy-1-hydroxypropyl-ThPP. 2-Oxoglutarate + Thiamin diphosphate <=> 3-Carboxy-1-hydroxypropyl-ThPP + CO2 (R00621, EC 1.2.4.2). Catalysed by multifunctional 2-oxoglutarate metabolism enzyme: odhA (CACC_04965).
* 3-Carboxy-1-hydroxypropyl-ThPP + Enzyme N6-(lipoyl)lysine <=> [Dihydrolipoyllysine-residue succinyltransferase] S-succinyldihydrolipoyllysine + Thiamin diphosphate (R03316, EC 1.2.4.2). Catalysed by multifunctional 2-oxoglutarate metabolism enzyme: odhA.
* [Dihydrolipoyllysine-residue succinyltransferase] S-succinyldihydrolipoyllysine => Succinyl-CoA + Enzyme N6-(dihydrolipoyl)lysine. Succinyl-CoA + Enzyme N6-(dihydrolipoyl)lysine <=> CoA + [Dihydrolipoyllysine-residue succinyltransferase] S-succinyldihydrolipoyllysine (R02570, EC 2.3.1.61). Catalysed by multifunctional 2-oxoglutarate metabolism enzyme: odhA.

## Modules complete in this genome
* Glycine cleavage system (M00621)
* Pyruvate oxidation, pyruvate => acetyl-CoA (M00307)
* Lipoic acid biosynthesis, plants and bacteria, octanoyl-ACP => dihydrolipoyl-E2/H (M00881)
